Organism: Cenchrus purpureus
Source: MapMan bin assignment (PLAZA 5.0)

Genes assigned to this bin (2):
- GWHGAORA022167
- GWHGAORA062401

MapMan bin: DNA damage response > DNA damage sensing and signalling > DNA damage checkpoint activation > 9-1-1 DNA damage sensor complex > component HUS1
Identifier: 14.1.3.2.3
Parent bin: DNA damage response > DNA damage sensing and signalling > DNA damage checkpoint activation > 9-1-1 DNA damage sensor complex
